Gluconeogenesis in Sphingobacterium paucimobilis HER1398

Class: Carbohydrate biosynthesis. Proteins placed by automatic annotation (unreviewed entries).

Member: glucose-6-phosphate isomerase (EC 5.3.1.9). Genes: pgi (M472_21915, U2I0S5)
  alpha-D-glucose 6-phosphate = beta-D-fructose 6-phosphate [RHEA:11816]
Member: triose-phosphate isomerase (EC 5.3.1.1). Genes: tpiA (M472_02005, U2HQ08)
  D-glyceraldehyde 3-phosphate = dihydroxyacetone phosphate [RHEA:18585]
Member: phosphoenolpyruvate carboxykinase (ATP) (EC 4.1.1.49). Genes: pckA (M472_07480, U2J0Y9)
  oxaloacetate + ATP = phosphoenolpyruvate + ADP + CO2 [RHEA:18617]
Member: pyruvate carboxylase (EC 6.4.1.1). Genes: M472_09325 (U2HTY3)
  hydrogencarbonate + pyruvate + ATP = oxaloacetate + ADP + phosphate + H(+) [RHEA:20844]
